Entner-Doudoroff pathway in Sedimentitalea arenosa

Class: Carbohydrate metabolism. Proteins placed by automatic annotation (unreviewed entries).

Member: phosphogluconate dehydratase (EC 4.2.1.12). Genes: edd (JF290_03780, A0A8J7IHQ6)
  6-phospho-D-gluconate = 2-dehydro-3-deoxy-6-phospho-D-gluconate + H2O [RHEA:17277]
